A KEGG organism pathway
Organism: Butyricimonas faecihominis (Prokaryotes > Bacteria > Bacteroidota > Butyricimonas)
Derived from the reference map by orthology, which does not show that the pathway is active here.

[Reactions]
- D-Glucose 1-phosphate => dTDP-glucose. dTTP + D-Glucose 1-phosphate <=> Diphosphate + dTDP-glucose (R02328, EC 2.7.7.24). Catalysed by glucose-1-phosphate thymidylyltransferase: rfbA (F1611_03145).
- dTDP-glucose => dTDP-4-oxo-6-deoxy-D-glucose. dTDP-glucose <=> dTDP-4-oxo-6-deoxy-D-glucose + H2O (R06513, EC 4.2.1.46). Catalysed by dTDP-glucose 4,6-dehydratase: rfbB (F1611_03155).

Name of this pathway: Acarbose and validamycin biosynthesis - Butyricimonas faecihominis
KEGG pathway bfh00525
Class: Metabolism > Biosynthesis of other secondary metabolites
